# Protein homeostasis > ubiquitin-proteasome system > ubiquitin-fold protein conjugation > SUMO conjugation (sumoylation) > SUMO E3 ligase activities

Organism: Allium sativum
Source: MapMan bin assignment (PLAZA 5.0)

Protein homeostasis > ubiquitin-proteasome system > ubiquitin-fold protein conjugation > SUMO conjugation (sumoylation) > SUMO E3 ligase activities > E3 ligase (SIZ1) (4):
- Asa1G03133
- Asa7G06323
- Asa8G01437
- Asa8G01438

Protein homeostasis > ubiquitin-proteasome system > ubiquitin-fold protein conjugation > SUMO conjugation (sumoylation) > SUMO E3 ligase activities > E3 ligase (HPY2/NSE2) (7):
Asa2G05217, Asa2G05218, Asa2G05219, Asa6G00192, Asa6G01528, Asa6G01755, Asa8G02703

Identifier: 19.2.2.2.4
Parent bin: Protein homeostasis > ubiquitin-proteasome system > ubiquitin-fold protein conjugation > SUMO conjugation (sumoylation)
Child terms with annotated genes: Protein homeostasis > ubiquitin-proteasome system > ubiquitin-fold protein conjugation > SUMO conjugation (sumoylation) > SUMO E3 ligase activities > E3 ligase (SIZ1) (4); Protein homeostasis > ubiquitin-proteasome system > ubiquitin-fold protein conjugation > SUMO conjugation (sumoylation) > SUMO E3 ligase activities > E3 ligase (HPY2/NSE2) (7)
